Organism: Glutamicibacter soli. Proteins placed by automatic annotation (unreviewed entries).

Member: phenylacetate--CoA ligase (EC 6.2.1.30). Genes: C1H84_11520 (A0A365YEW0)
  2-phenylacetate + ATP + CoA = phenylacetyl-CoA + AMP + diphosphate [RHEA:20956]

Pathway: phenylacetate degradation (aromatic compound metabolism) in Glutamicibacter soli.
